A KEGG organism pathway
Organism: Paenibacillus albicereus (Prokaryotes > Bacteria > Bacilli > Paenibacillus)
The steps and any description are KEGG's general ones. This genome's genes are matched to them by orthology.

Reactions
  D-Glucose 1-phosphate => dTDP-glucose. dTTP + D-Glucose 1-phosphate <=> Diphosphate + dTDP-glucose (R02328, EC 2.7.7.24). Catalysed by glucose-1-phosphate thymidylyltransferase: HGI30_05840, HGI30_07475, HGI30_21640.
  dTDP-glucose => dTDP-4-oxo-6-deoxy-D-glucose. dTDP-glucose <=> dTDP-4-oxo-6-deoxy-D-glucose + H2O (R06513, EC 4.2.1.46). Catalysed by dTDP-glucose 4,6-dehydratase: rfbB (HGI30_05850), rfbB (HGI30_21630).

Compounds on the reference map, across all species
D-Glucose 1-phosphate; dTDP-glucose; dTDP-4-amino-4,6-dideoxy-D-glucose; Acarbose; dTDP-4-oxo-6-deoxy-D-glucose; Validamycin A; 2-epi-5-epi-Valiolone; 2-epi-5-epi-Valiolone 7-phosphate; 5-epi-Valiolone 7-phosphate; 5-epi-Valiolone; 2-Keto-5-epi-valiolone; Valienone; Valienone 7-phosphate; Salbostatin; Cetoniacytone A; Validoxylamine A; alpha-D-Sedoheptulopyranose 7-phosphate; Acarbose 7IV-phosphate; 5-epi-Valiolol 7-phosphate; 1-epi-Valienol 7-phosphate; 1,7-Diphospho-1-epi-valienol; NDP-1-epi-valienol 7-phosphate; dTDP-acarviose-7-phosphate; 1-epi-Valienol 1-phosphate; NDP-1-epi-valienol; Salbostatin 6'-phosphate; Validamine 7-phosphate; Validone 7-phosphate; Validoxylamine A 7'-phosphate; 2-Amino-5-epi-valiolone; 2-Aminovalienone; Cetoniacytone B; Validamycin B; Valienol 1-phosphate; GDP-valienol; Valienol 7-phosphate

Name of this pathway: Acarbose and validamycin biosynthesis - Paenibacillus albicereus
KEGG pathway palr00525
Class: Metabolism > Biosynthesis of other secondary metabolites

Related pathways
  Pentose phosphate pathway; Amino sugar and nucleotide sugar metabolism
